Organism: Cyanidioschyzon merolae
Source: MapMan bin assignment (Mercator4 X4, Ensembl Plants 39)

Genes assigned to this bin (1):
- CYME_CMR461C (hypothetical protein)

MapMan bin: Protein modification > N-linked glycosylation > dolichol-phosphate biosynthesis > dolichol kinase
Identifier: 18.1.1.3
Parent bin: Protein modification > N-linked glycosylation > dolichol-phosphate biosynthesis
